Carbon fixation pathways in prokaryotes - Sphingomonas bisphenolicum
KEGG pathway sbin00720
Organism: Sphingomonas bisphenolicum (Prokaryotes > Bacteria > Alphaproteobacteria > Sphingomonas)
The steps and any description are KEGG's general ones. This genome's genes are matched to them by orthology.
Class: Metabolism > Energy metabolism

Carbon fixation is an important pathway for autotrophs living in various environments. Plants and cyanobacteria fix CO2 as organic compounds using solar energy mainly by the reductive pentose phosphate cycle (also called Calvin cycle, Calvin-Benson cycle, or Calvin-Benson-Bassham cycle). There are, at least, five additional carbon fixation pathways known to exist in autotrophic bacteria and archaea, which differ in reducing compounds, energy source, and oxygen sensitivity of enzymes. (i) The reductive citric acid cycle (Arnon-Buchanan cycle) is found in microaerophiles and anaerobes, such as green sulfur bacteria. In one complete turn of this cycle, four molecules of CO2 are fixed by the enzymes that are sensitive to oxygen, resulting in the production of one molecule of oxaloacetate, which is itself an intermediate of the cycle. (ii) The reductive acetyl-CoA pathway (Wood-Ljungdahl pathway) is found in strictly anaerobic bacteria and archaea (Proteobacteria, Planctomycetes, Spirochaetes, and Euryarchaeota), some of which are methane-forming. A bifunctional enzyme, carbon monoxide dehydrogenase/acetyl-CoA synthase, catalyzes the reactions from CO2 to CO and from CO2 to a methyl group, and then to generate acetyl-CoA. (iii) The 3-hydroxypropionate bicycle is found in some green non-sulphur bacteria of the family Chloroflexaceae. In one complete turn of this bicycle, three molecules of bicarbonate are converted into one molecule of pyruvate. In addition, this bicycle provides the secondary benefit of useful intermediates for biosynthesis: acetyl-CoA, glyoxylate, and succinyl-CoA. (iv) The hydroxypropionate-hydroxybutyrate cycle is found in aerobic Crenarchaeota, Acidianus, Metallosphaera, and Sulfolobales. Some of the intermediates and the carboxylation reactions are the same as in the 3-hydroxypropionate bicycle. One complete turn of this cycle generates two molecules of acetyl-CoA, one of which is reutilized in the the cycle and the other is removed for cell material biosynthesis. (v) The dicarboxylate-hydroxybutyrate cycle was named after its intermediates: succinate (a kind of dicarboxylate) and hydroxybutyrate. This cycle has been found only in Ignicoccus hospitals, a strictly anaerobic hyperthermophilic archaea. Recent genome study suggests that this cycle may exist in Desulfurococcales (to which Ignicoccus belongs) and Thermoproteales (a taxon close to the origin of archaea). The first half of the cycle, from acetyl-CoA to succinate-CoA, corresponds to the reductive citric acid cycle and the latter half of the cycle, from succinate-CoA to two molecules of acetyl-CoA, corresponds to the hydroxypropionate-hydroxybutyrate cycle.

Reductive citrate cycle (Arnon-Buchanan cycle) (module M00173, partly present):
Step 1: Acetyl-CoA => Pyruvate. Reaction R01196 or R10866. No gene is listed for this step.
Step 2: Pyruvate => Phosphoenolpyruvate. ATP + Pyruvate + Orthophosphate <=> AMP + Phosphoenolpyruvate + Diphosphate (R00206, EC 2.7.9.1). Catalysed by pyruvate, orthophosphate dikinase: SBA_ch1_25430.
Step 3: Phosphoenolpyruvate => Oxaloacetate. Orthophosphate + Oxaloacetate <=> H2O + Phosphoenolpyruvate + CO2 (R00345, EC 4.1.1.31). Catalysed by phosphoenolpyruvate carboxylase: ppc (SBA_ch1_04280).
Step 4: Oxaloacetate => (S)-Malate. (S)-Malate + NAD+ <=> Oxaloacetate + NADH + H+ (R00342, EC 1.1.1.37). Catalysed by malate dehydrogenase: mdh (SBA_ch1_33730).
Step 5: (S)-Malate <=> Fumarate. (S)-Malate <=> Fumarate + H2O (R01082, EC 4.2.1.2). Catalysed by fumarate hydratase, class I: SBA_ch1_07790; fumarate hydratase, class II: fumC (SBA_ch1_11030).
Step 6: Fumarate <=> Succinate. Quinone + Succinate <=> Hydroquinone + Fumarate (R02164, EC 1.3.5.1). Catalysed by succinate dehydrogenase flavoprotein subunit: sdhA (SBA_ch1_13670); succinate dehydrogenase iron-sulfur subunit: sdhB (SBA_ch1_33760); succinate dehydrogenase cytochrome b subunit: sdhC (SBA_ch1_13650); succinate dehydrogenase membrane anchor subunit: SBA_ch1_13660.
Step 7: Succinate => Succinyl-CoA. ATP + Succinate + CoA <=> ADP + Orthophosphate + Succinyl-CoA (R00405, EC 6.2.1.5). Catalysed by succinyl-CoA synthetase alpha subunit: sucD (SBA_ch1_33720); succinyl-CoA synthetase beta subunit: sucC (SBA_ch1_34040).
Step 8: Succinyl-CoA => 2-Oxoglutarate. Reaction R01197. No gene is listed for this step.
Step 9: 2-Oxoglutarate => Isocitrate. Isocitrate + NADP+ <=> 2-Oxoglutarate + CO2 + NADPH + H+ (R00267, EC 1.1.1.42). Catalysed by isocitrate dehydrogenase: SBA_ch1_17030.
Step 10: Isocitrate => cis-Aconitate. Isocitrate <=> cis-Aconitate + H2O (R01900, EC 4.2.1.3). Catalysed by aconitate hydratase 2 / 2-methylisocitrate dehydratase: acnB (SBA_ch1_18090); aconitate hydratase A / 2-methylisocitrate dehydratase: SBA_ch1_18100.
Step 11: cis-Aconitate => Citrate. Citrate <=> cis-Aconitate + H2O (R01325, EC 4.2.1.3). Catalysed by aconitate hydratase 2 / 2-methylisocitrate dehydratase: acnB; aconitate hydratase A / 2-methylisocitrate dehydratase: SBA_ch1_18100.
Step 12: Citrate => (3S)-Citryl-CoA. Reaction R01322. No gene is listed for this step.
Step 13: (3S)-Citryl-CoA => Oxaloacetate + Acetyl-CoA. Reaction R00354. No gene is listed for this step.

Further reactions:
* Acetyl-CoA => Malonyl-CoA. ATP + Acetyl-CoA + HCO3- <=> ADP + Orthophosphate + Malonyl-CoA (R00742, EC 6.4.1.2). Catalysed by acetyl-CoA carboxylase, biotin carboxylase subunit: accC (SBA_ch1_21880), SBA_ch1_36430, SBA_pBAR1_790; acetyl-CoA carboxylase carboxyl transferase subunit alpha: accA (SBA_ch1_17240); acetyl-CoA carboxylase carboxyl transferase subunit beta: accD (SBA_ch1_29100); acetyl-CoA carboxylase biotin carboxyl carrier protein: fabE (SBA_ch1_21590), SBA_ch1_21870, SBA_ch1_36420.
* (S)-Methylmalonyl-CoA => (R)-Methylmalonyl-CoA. (R)-Methylmalonyl-CoA <=> (S)-Methylmalonyl-CoA (R02765, EC 5.1.99.1). Catalysed by methylmalonyl-CoA/ethylmalonyl-CoA epimerase: SBA_ch1_24740, SBA_ch2_0720.
* (R)-Methylmalonyl-CoA <=> Succinyl-CoA (R00833, EC 5.4.99.2). Catalysed by methylmalonyl-CoA mutase: mcmA (SBA_ch1_24730).
* Acetoacetyl-CoA => Acetyl-CoA. 2 Acetyl-CoA <=> CoA + Acetoacetyl-CoA (R00238, EC 2.3.1.9). Catalysed by acetyl-CoA C-acetyltransferase: SBA_ch1_19650, atoB (SBA_ch1_21530), SBA_ch1_24660, SBA_ch1_33140, SBA_ch2_0840, SBA_ch2_2550, SBA_ch2_3890, SBA_pBAR3_0100.
* 10-Formyltetrahydrofolate => 5,10-Methenyltetrahydrofolate. 5,10-Methenyltetrahydrofolate + H2O <=> 10-Formyltetrahydrofolate + H+ (R01655, EC 3.5.4.9). Catalysed by methylenetetrahydrofolate dehydrogenase (NADP+) / methenyltetrahydrofolate cyclohydrolase: folD_1 (SBA_ch1_00570), folD_2 (SBA_ch1_19810), folD2 (SBA_ch2_3290), folD (SBA_ch2_5460).
* 5,10-Methenyltetrahydrofolate => 5,10-Methylenetetrahydrofolate. 5,10-Methylenetetrahydrofolate + NADP+ <=> 5,10-Methenyltetrahydrofolate + NADPH (R01220, EC 1.5.1.5). Catalysed by methylenetetrahydrofolate dehydrogenase (NADP+) / methenyltetrahydrofolate cyclohydrolase: folD_1, folD_2, folD2, folD.
* 5,10-Methylenetetrahydrofolate => 5-Methyltetrahydrofolate. 5-Methyltetrahydrofolate + NAD+ <=> 5,10-Methylenetetrahydrofolate + NADH + H+ (R07168, EC 1.5.1.54). Catalysed by methylenetetrahydrofolate reductase (NADH): SBA_ch1_13200, metF (SBA_ch2_3270).
* Acetate => Acetyl-CoA. ATP + Acetate + CoA <=> AMP + Diphosphate + Acetyl-CoA (R00235, EC 6.2.1.1). Catalysed by acetyl-CoA synthetase: acsA (SBA_ch1_09040), acsA (SBA_ch2_7320).
